Organism: Thauera phenylacetica B4P. Proteins placed by automatic annotation (unreviewed entries).

Sub-pathway: (S)-malate from isocitrate
Step 2 of 2: malate synthase (EC 2.3.3.9). Genes: glcB (C667_08650, N6ZZC4)
  glyoxylate + acetyl-CoA + H2O = (S)-malate + CoA + H(+) [RHEA:18181]

Pathway: glyoxylate cycle (carbohydrate metabolism) in Thauera phenylacetica B4P.
